Pathway: Regulation of actin cytoskeleton - Trachemys scripta elegans (red-eared slider)
KEGG pathway tst04810
Organism: Trachemys scripta elegans (red-eared slider) (Eukaryotes > Animals > Reptiles > Testudines)
The steps and any description are KEGG's general ones. This genome's genes are matched to them by orthology.
Class: Cellular Processes > Cell motility

## Interactions and regulation (reference wiring, genes placed by orthology)
- Key: -> activation, -| inhibition, => induced expression, =| repressed expression, --- binding, -+- dissociation, ..> indirect effect, -/- lost interaction, ... state change.
- 1-Acyl-sn-glycerol 3-phosphate -> LPAR2 group (LPAR2, LPAR4, LPAR5, 117867668 [LPAR1])
- LPAR2 group -> GNA12/GNA13
- GNA12/GNA13 -> ARHGEF12
- ARHGEF12 -> RHOA/117888631 [RHOA]
- RHOA/117888631 [RHOA] -> ROCK1/ROCK2; DIAPH1/DIAPH2
- RHOA/117888631 [RHOA] -| RAC1/RAC2
- RAC1/RAC2 -> IQGAP1/IQGAP3/IQGAP2; BAIAP2/117888761 [BAIAP2]; PAK1 group (PAK1, PAK2, PAK3, PAK4, PAK5, PAK6)
- RAC1/RAC2 -| the complex of ABI2 + NCKAP1L/NCKAP1 + CYFIP2/CYFIP1
- PAK1 group phosphorylates ARHGEF6/ARHGEF7 and LIMK2
- PAK1 group -| MYLK3 group (MYLK3, MYLK, MYLK4, MYLK2, 117869384 [MYLK]) (phosphorylation)
- ARHGEF6/ARHGEF7 -> GIT1; RAC1/RAC2
- ARHGEF6/ARHGEF7 -| ARHGEF12
- GIT1 -| PXN
- MYLK3 group phosphorylates MYL2 group (MYL2, MYL5, MYL7, MYL9, MYL10, MYL12B)
- LIMK2 -| CFL2/CFL1 (phosphorylation)
- the complex of ABI2 + NCKAP1L/NCKAP1 + CYFIP2/CYFIP1 -| the complex of WASF1 + 117880322 [C3ORF10]/117879752 [C3ORF10]
- the complex of WASF1 + 117880322 [C3ORF10]/117879752 [C3ORF10] -> ACTR2 group (ACTR2, ACTR3B, ACTR3, ARPC1A, ARPC1B, ARPC2, ARPC3, ARPC4, ARPC5, ARPC5L, 117880761 [ACTR2])
- BAIAP2/117888761 [BAIAP2] -> WASF2
- WASF2 -> ACTR2 group
- ROCK1/ROCK2 -> MYL2 group
- ROCK1/ROCK2 phosphorylates SLC9A1, PIP5K1C group (PIP5K1C, PIP5K1A, PIP5K1B, PIP4K2B, PIP4K2C, PIP4K2A, PIKFYVE) and LIMK2
- ROCK1/ROCK2 -| PPP1CB group (PPP1CB, PPP1CC, PPP1CA, PPP1R12A, PPP1R12B, PPP1R12C, 117889275 [PPP1C]) (phosphorylation)
- PIP5K1C group is linked to VCL and ACTN1/ACTN4 via 1-Phosphatidyl-D-myo-inositol 4,5-bisphosphate/1-Phosphatidyl-1D-myo-inositol 3,4-bisphosphate
- SLC9A1 -> EZR/RDX/MSN
- PPP1CB group -| MYL2 group (dephosphorylation)
- DIAPH1/DIAPH2 -> PFN3 group (PFN3, PFN4, PFN2, PFN1, 117871772 [PFN])
- CXCL12 -> CXCR4
- CXCR4 -> GNA12/GNA13
- F2 -> F2R
- F2R -> GNA12/GNA13
- INS -> EGFR group (EGFR, FGFR1, FGFR2, FGFR3, PDGFRA)
- EGFR group -> SOS1/SOS2
- SOS1/SOS2 -> HRAS group (HRAS, KRAS, NRAS, RRAS2, MRAS)
- HRAS group -> BRAF/RAF1/MOS; PIK3CD group (PIK3CD, PIK3CA, PIK3CB, PIK3R2, PIK3R1, 117881251 [PIK3R1_2_3]); ARHGEF6
- BRAF/RAF1/MOS phosphorylates MAP2K1/MAP2K2
- MAP2K1/MAP2K2 phosphorylates MAPK1
- MAPK1 -| ROCK1/ROCK2 (phosphorylation)
- ARHGEF6 -> RAC1/RAC2
- EGF group (EGF, FGF1, FGF8, FGF22, FGF18, FGF3, FGF4, FGF16, FGF6, FGF9, FGF17, FGF7, FGF5, FGF20, FGF10, FGF19, FGF21, FGF23, PDGFA, PDGFB, PDGFD, PDGFC) -> EGFR group
- FN1 -> ITGA1 group (ITGA1, ITGA2, ITGA2B, ITGA3, ITGA4, ITGA5, ITGA6, ITGA7, ITGA8, ITGA9, ITGA10, ITGA11, ITGAV, ITGAE, ITGB1, ITGB2, ITGB3, ITGB4, ITGB5, ITGB6, ITGB7, ITGB8, 117876238 [ITGAM], 117876233 [ITGAD])
- ITGA1 group -> SRC; the complex of CRK/CRKL + PTK2
- SRC phosphorylates ARHGAP35
- ARHGAP35 -| RHOA/117888631 [RHOA]
- the complex of CRK/CRKL + PTK2 -> DOCK1
- DOCK1 -> RAC1/RAC2
- Acetylcholine -> BDKRB1 group (BDKRB1, BDKRB2, CHRM1, CHRM2, CHRM3, CHRM4, CHRM5)
- BDKRB1 group -> GNG12
- GNG12 -> FGD3; PAK1 group
- FGD3 -> CDC42
- CDC42 -> PAK1 group; IQGAP1/IQGAP3/IQGAP2; DIAPH3; WASL
- DIAPH3 -> BAIAP2/117888761 [BAIAP2]
- BAIAP2/117888761 [BAIAP2] -> ENAH
- WASL -> ACTR2 group
- KNG1 -> BDKRB1 group
- C5 group (C5, C6, C7, C8A, C8B, C8G, C9) -> AKT3/AKT2/AKT1
- AKT3/AKT2/AKT1 -> RGCC/117883332 [RGCC] (phosphorylation)
- RGCC/117883332 [RGCC] -> RHOA/117888631 [RHOA]
- VAV2 group (VAV2, VAV3, VAV1, TIAM1) is linked to PIK3CD group via Phosphatidylinositol-3,4,5-trisphosphate
- VAV2 group -> RAC1/RAC2
- APC2/APC -> SPATA13/117882592 [ARHGEF4_29]
- SPATA13/117882592 [ARHGEF4_29] -> RAC1/RAC2
- ACTL8 group (ACTL8, ACTG1, ACTB, ACTBL2, 117883668 [ACTB_G1], 117884503 [ACTB_G1]) --- ACTR2 group
- ACTL8 group --- CFL2/CFL1; PFN3 group; TMSB4X
- SSH2/SSH1/SSH3 dephosphorylates CFL2/CFL1
- MYH9/MYH10/MYH11 --- ACTL8 group; MYL2 group
- VCL is linked to PIP5K1C group via 1-Phosphatidyl-D-myo-inositol 4,5-bisphosphate/1-Phosphatidyl-1D-myo-inositol 3,4-bisphosphate
- PIP5K1C group -| GSN/SCIN

## Genes
- 117867668: lysophosphatidic acid receptor 3-like [K04289]
- LPAR2 (117888807): lysophosphatidic acid receptor 2 [K04291]
- LPAR4 (117882872): lysophosphatidic acid receptor 4 [K04275]
- LPAR5 (117885920): lysophosphatidic acid receptor 5 [K08390]
- CXCL12 (117880105): stromal cell-derived factor 1 [K10031]
- CXCR4 (117885175): C-X-C chemokine receptor type 4 [K04189]
- F2 (117876933): prothrombin isoform X1 [K01313; EC 3.4.21.5]
- F2R (117879447): proteinase-activated receptor 1 [K03914]
- INS (117876752): insulin [K04526]
- EGF (117877887): pro-epidermal growth factor isoform X1 [K04357]
- FGF1 (117881750): fibroblast growth factor 1 [K18496]
- FGF8 (117880942): fibroblast growth factor 8 isoform X1 [K04358]
- FGF22 (117868913): fibroblast growth factor 22 [K04358]
- FGF18 (117882261): fibroblast growth factor 18 [K04358]
- FGF3 (117876951): fibroblast growth factor 3 [K04358]
- FGF4 (117876981): fibroblast growth factor 4 [K04358]
- FGF16 (117882928): fibroblast growth factor 16 [K04358]
- FGF6 (117870827): fibroblast growth factor 6 [K04358]
- FGF9 (117871110): fibroblast growth factor 9 [K04358]
- FGF17 (117871601): fibroblast growth factor 17 [K04358]
- FGF7 (117884072): fibroblast growth factor 7 [K04358]
- FGF5 (117878329): fibroblast growth factor 5 [K04358]
- FGF20 (117878330): fibroblast growth factor 20 [K04358]
- FGF10 (117879538): fibroblast growth factor 10 [K04358]
- FGF19 (117877429): fibroblast growth factor 19 [K22603]
- FGF21 (117888433): fibroblast growth factor 21 [K22429]
- FGF23 (117884568): fibroblast growth factor 23 [K22428]
- PDGFA (117883612): platelet-derived growth factor subunit A isoform X1 [K04359]
- PDGFB (117880268): platelet-derived growth factor subunit B isoform X1 [K17386]
- PDGFD (117871165): platelet-derived growth factor D isoform X1 [K05450]
- PDGFC (117877938): platelet-derived growth factor C isoform X1 [K05450]
- EGFR (117872619): epidermal growth factor receptor isoform X1 [K04361; EC 2.7.10.1]
- FGFR1 (117873025): fibroblast growth factor receptor 1 isoform X1 [K04362; EC 2.7.10.1]
- FGFR2 (117879776): fibroblast growth factor receptor 2 isoform X1 [K05093; EC 2.7.10.1]
- FGFR3 (117878458): fibroblast growth factor receptor 3 isoform X1 [K05094; EC 2.7.10.1]
- PDGFRA (117878037): platelet-derived growth factor receptor alpha isoform X1 [K04363; EC 2.7.10.1]
- FN1 (117884854): fibronectin [K05717]
- ITGA1 (117879320): integrin alpha-1 isoform X1 [K06480]
- ITGA2 (117879230): integrin alpha-2 [K06481]
- ITGA2B (117869417): integrin alpha-IIb [K06476]
- ITGA3 (117869234): integrin alpha-3 [K06482]
- ITGA4 (117884870): LOW QUALITY PROTEIN: integrin alpha-4 [K06483]
- ITGA5 (117888563): integrin alpha-5 isoform X1 [K06484]
- ITGA6 (117884648): integrin alpha-6 isoform X1 [K06485]
- ITGA7 (117888730): integrin alpha-7 isoform X1 [K06583]
- ITGA8 (117872172): integrin alpha-8 [K06584]
- ITGA9 (117871717): integrin alpha-9 [K06585]
- ITGA10 (117869771): integrin alpha-10 [K06586]
- ITGA11 (117884238): integrin alpha-11 isoform X1 [K06587]
- ITGAV (117884657): integrin alpha-V [K06487]
- 117876238: LOW QUALITY PROTEIN: integrin alpha-D-like [K06461]
- 117876233: integrin alpha-D-like [K06594]
- ITGAE (117867545): integrin alpha-E [K06524]
- ITGB1 (117872076): integrin beta-1 isoform X1 [K05719]
- ITGB2 (117884829): integrin beta-2 isoform X1 [K06464]
- ITGB3 (117869313): integrin beta-3 [K06493]
- ITGB4 (117887358): integrin beta-4 isoform X1 [K06525]
- ITGB5 (117884782): integrin beta-5 [K06588]
- ITGB6 (117884810): integrin beta-6 isoform X1 [K06589]
- ITGB7 (117888384): integrin beta-7 [K06590]
- ITGB8 (117872287): integrin beta-8 isoform X1 [K06591]
- KNG1 (117882638): kininogen-1 [K03898]
- BDKRB1 (117876113): LOW QUALITY PROTEIN: B1 bradykinin receptor [K03915]
- BDKRB2 (117877243): B2 bradykinin receptor [K03916]
- CHRM1 (117880961): muscarinic acetylcholine receptor M1 [K04129]
- CHRM2 (117881928): muscarinic acetylcholine receptor M2 [K04130]
- CHRM3 (117874678): muscarinic acetylcholine receptor M3 [K04131]
- CHRM4 (117877220): muscarinic acetylcholine receptor M4 [K04132]
- CHRM5 (117876693): muscarinic acetylcholine receptor M5 [K04133]
- C5 (117889373): complement C5 isoform X1 [K03994]
- C6 (117879170): complement component C6 [K03995]
- C7 (117879140): complement component C7 isoform X1 [K03996]
- C8A (117881403): complement component C8 alpha chain isoform X1 [K03997]
- C8B (117881530): complement component C8 beta chain [K03998]
- C8G (117867138): complement component C8 gamma chain [K03999]
- C9 (117879494): complement component C9 [K04000]
- GNA12 (117884213): guanine nucleotide-binding protein subunit alpha-12 isoform X1 [K04346]
- GNA13 (117887642): guanine nucleotide-binding protein subunit alpha-13 isoform X1 [K04639]
- GNG12 (117881648): guanine nucleotide-binding protein G(I)/G(S)/G(O) subunit gamma-12 [K04347]
- FGD3 (117880350): FYVE, RhoGEF and PH domain-containing protein 3 isoform X1 [K05722]
- PTK2 (117873845): focal adhesion kinase 1 isoform X1 [K05725; EC 2.7.10.2]
- CRK (117867301): adapter molecule crk isoform X1 [K04438]
- CRKL (117888021): crk-like protein [K04438]
- DOCK1 (117880556): dedicator of cytokinesis protein 1 isoform X1 [K13708]
- SRC (117885642): proto-oncogene tyrosine-protein kinase Src isoform X1 [K05704; EC 2.7.10.2]
- SOS1 (117874155): son of sevenless homolog 1 isoform X1 [K03099]
- SOS2 (117876099): son of sevenless homolog 2 [K03099]
- HRAS (117877347): GTPase HRas [K02833]
- KRAS (117883516): GTPase KRas isoform X1 [K07827]
- NRAS (117875723): GTPase NRas [K07828]
- RRAS2 (117877223): ras-related protein R-Ras2 [K07830]
- MRAS (117884867): ras-related protein M-Ras isoform X1 [K07831]
- ARHGEF6 (117882703): rho guanine nucleotide exchange factor 6 isoform X1 [K05729]
- PIK3CD (117867910): phosphatidylinositol 4,5-bisphosphate 3-kinase catalytic subunit delta isoform isoform X1 [K00922; EC 2.7.1.153]
- PIK3CA (117882413): phosphatidylinositol 4,5-bisphosphate 3-kinase catalytic subunit alpha isoform [K00922; EC 2.7.1.153]
- PIK3CB (117882483): phosphatidylinositol 4,5-bisphosphate 3-kinase catalytic subunit beta isoform isoform X1 [K00922; EC 2.7.1.153]
- 117881251: phosphatidylinositol 3-kinase regulatory subunit gamma isoform X1 [K02649]
- PIK3R2 (117868848): phosphatidylinositol 3-kinase regulatory subunit beta isoform X1 [K02649]
- PIK3R1 (117879552): phosphatidylinositol 3-kinase regulatory subunit alpha isoform X1 [K02649]
- VAV2 (117867195): guanine nucleotide exchange factor VAV2 [K05730]
- VAV3 (117881456): guanine nucleotide exchange factor VAV3 isoform X1 [K05730]
- VAV1 (117889021): proto-oncogene vav [K05730]
- TIAM1 (117889410): T-lymphoma invasion and metastasis-inducing protein 1 isoform X1 [K05731]
- BRAF (117881799): serine/threonine-protein kinase B-raf isoform X1 [K04365; EC 2.7.11.1]
- RAF1 (117879804): RAF proto-oncogene serine/threonine-protein kinase isoform X1 [K04366; EC 2.7.11.1]
- MOS (117871650): proto-oncogene serine/threonine-protein kinase mos [K04367; EC 2.7.11.1]
- MAP2K1 (117883780): dual specificity mitogen-activated protein kinase kinase 1 isoform X1 [K04368; EC 2.7.12.2]
- MAP2K2 (117868754): dual specificity mitogen-activated protein kinase kinase 2 [K04369; EC 2.7.12.2]
- MAPK1 (117887996): mitogen-activated protein kinase 1 [K04371; EC 2.7.11.24]
- AKT3 (117874665): RAC-gamma serine/threonine-protein kinase isoform X1 [K04456; EC 2.7.11.1]
- AKT2 (117888624): RAC-beta serine/threonine-protein kinase [K04456; EC 2.7.11.1]
- AKT1 (117876213): RAC-alpha serine/threonine-protein kinase [K04456; EC 2.7.11.1]
- RGCC (117870930): regulator of cell cycle RGCC [K26108]
- 117883332: regulator of cell cycle RGCC-like [K26108]
- ARHGEF12 (117868667): rho guanine nucleotide exchange factor 12 isoform X1 [K07532]
- ARHGAP35 (117889132): rho GTPase-activating protein 35 [K05732]
- RHOA (117880295): transforming protein RhoA [K04513]
- 117888631: transforming protein RhoA-like [K04513]
- RAC1 (117883776): ras-related C3 botulinum toxin substrate 1 [K04392]
- RAC2 (117880762): ras-related C3 botulinum toxin substrate 2 [K07860]
- CDC42 (117867802): cell division control protein 42 homolog isoform X1 [K04393]
- PAK1 (117871281): serine/threonine-protein kinase PAK 1 [K04409; EC 2.7.11.1]
- PAK2 (117882800): serine/threonine-protein kinase PAK 2 [K04410; EC 2.7.11.1]
- PAK3 (117882429): serine/threonine-protein kinase PAK 3 isoform X1 [K05733; EC 2.7.11.1]
- PAK4 (117888558): serine/threonine-protein kinase PAK 4 isoform X1 [K05734; EC 2.7.11.1]
- PAK5 (117874221): serine/threonine-protein kinase PAK 5 isoform X1 [K05736; EC 2.7.11.1]
- PAK6 (117876713): serine/threonine-protein kinase PAK 6 isoform X1 [K05735; EC 2.7.11.1]
- ARHGEF7 (117870794): rho guanine nucleotide exchange factor 7 isoform X1 [K13710]
- GIT1 (117867442): ARF GTPase-activating protein GIT1 isoform X1 [K05737]
- ROCK1 (117873395): rho-associated protein kinase 1 isoform X1 [K04514; EC 2.7.11.39]
- ROCK2 (117875524): rho-associated protein kinase 2 [K17388; EC 2.7.11.39]
- MYLK3 (117886754): myosin light chain kinase 3 [K00907; EC 2.7.11.18]
- MYLK (117885275): myosin light chain kinase, smooth muscle [K00907; EC 2.7.11.18]
- MYLK4 (117873146): myosin light chain kinase family member 4 isoform X1 [K00907; EC 2.7.11.18]
- MYLK2 (117886013): myosin light chain kinase 2, skeletal/cardiac muscle [K00907; EC 2.7.11.18]
- 117869384: myosin light chain kinase, smooth muscle-like isoform X1 [K00907; EC 2.7.11.18]
- PPP1CB (117874543): serine/threonine-protein phosphatase PP1-beta catalytic subunit [K06269; EC 3.1.3.16]
- PPP1CC (117888092): serine/threonine-protein phosphatase PP1-gamma catalytic subunit [K06269; EC 3.1.3.16]
- PPP1CA (117876562): serine/threonine-protein phosphatase PP1-alpha catalytic subunit [K06269; EC 3.1.3.16]
- 117889275: serine/threonine-protein phosphatase PP1-alpha catalytic subunit-like isoform X1 [K06269; EC 3.1.3.16]
- PPP1R12A (117878110): protein phosphatase 1 regulatory subunit 12A isoform X1 [K06270]
- PPP1R12B (117875973): LOW QUALITY PROTEIN: protein phosphatase 1 regulatory subunit 12B [K12329]
- PPP1R12C (117888780): protein phosphatase 1 regulatory subunit 12C isoform X1 [K17457]
- MYL2 (117888105): myosin regulatory light chain 2, ventricular/cardiac muscle isoform [K10351]
- MYL5 (117878737): myosin light chain 5 isoform X1 [K12753]
- MYL7 (117872866): myosin regulatory light chain 2, atrial isoform isoform X1 [K12754]
- MYL9 (117885774): myosin regulatory light polypeptide 9 [K12755]
- MYL10 (117867556): myosin regulatory light chain 10 [K12756]
- MYL12B (117873376): myosin regulatory light chain 12B [K12757]
- MYH9 (117880971): myosin-9 [K10352]
- MYH10 (117887422): myosin-10 isoform X1 [K10352]
- MYH11 (117883705): myosin-11 isoform X1 [K10352]
- DIAPH1 (117881761): protein diaphanous homolog 1 isoform X1 [K05740]
- DIAPH2 (117882639): protein diaphanous homolog 2 isoform X1 [K05741]
- SLC9A1 (117868272): sodium/hydrogen exchanger 1 [K05742]
- PIP5K1C (117868783): phosphatidylinositol 4-phosphate 5-kinase type-1 gamma isoform X1 [K00889; EC 2.7.1.68]
- PIP5K1A (117869549): phosphatidylinositol 4-phosphate 5-kinase type-1 alpha isoform X1 [K00889; EC 2.7.1.68]
- PIP5K1B (117878957): phosphatidylinositol 4-phosphate 5-kinase type-1 beta [K00889; EC 2.7.1.68]
- PIP4K2B (117869412): phosphatidylinositol 5-phosphate 4-kinase type-2 beta isoform X1 [K00920; EC 2.7.1.149]
- PIP4K2C (117870585): phosphatidylinositol 5-phosphate 4-kinase type-2 gamma [K00920; EC 2.7.1.149]
- PIP4K2A (117872132): phosphatidylinositol 5-phosphate 4-kinase type-2 alpha isoform X1 [K00920; EC 2.7.1.149]
- PIKFYVE (117885001): 1-phosphatidylinositol 3-phosphate 5-kinase [K00921; EC 2.7.1.150]
- LIMK2 (117888082): LIM domain kinase 2 [K05744; EC 2.7.11.1]
- DIAPH3 (117870909): protein diaphanous homolog 3 [K05745]
- BAIAP2 (117887237): brain-specific angiogenesis inhibitor 1-associated protein 2 isoform X1 [K05627]
- 117888761: LOW QUALITY PROTEIN: brain-specific angiogenesis inhibitor 1-associated protein 2-like [K05627]
- ENAH (117874506): protein enabled homolog isoform X1 [K05746]
- WASL (117876137): neural Wiskott-Aldrich syndrome protein isoform X1 [K23612]
- WASF2 (117868162): wiskott-Aldrich syndrome protein family member 2 [K05748]
- CYFIP2 (117881441): cytoplasmic FMR1-interacting protein 2 isoform X1 [K05749]
- CYFIP1 (117870673): cytoplasmic FMR1-interacting protein 1 [K05749]
- NCKAP1L (117889017): nck-associated protein 1-like [K05750]
- NCKAP1 (117884591): nck-associated protein 1 isoform X1 [K05750]
- ABI2 (117884640): abl interactor 2 isoform X1 [K05751]
- 117880322: probable protein BRICK1 [K05752]
- 117879752: probable protein BRICK1-B [K05752]
- WASF1 (117875035): wiskott-Aldrich syndrome protein family member 1 [K05753]
- ACTR2 (117874276): actin-related protein 2 isoform X1 [K17260]
- 117880761: actin-related protein 2-B-like [K17260]
- ACTR3B (117872027): actin-related protein 3B isoform X1 [K18584]
- ACTR3 (117884880): actin-related protein 3 [K18584]
- ARPC1A (117884422): actin-related protein 2/3 complex subunit 1A [K05757]
- ARPC1B (117884423): actin-related protein 2/3 complex subunit 1B [K05757]
- ARPC2 (117884830): actin-related protein 2/3 complex subunit 2 [K05758]
- ARPC3 (117888311): actin-related protein 2/3 complex subunit 3 [K05756]
- ARPC4 (117879959): actin-related protein 2/3 complex subunit 4 [K05755]
- ARPC5 (117881876): actin-related protein 2/3 complex subunit 5 [K05754]
- ARPC5L (117889376): actin-related protein 2/3 complex subunit 5-like protein [K05754]
- ACTL8 (117867995): actin-like protein 8 [K05692]
- ACTG1 (117887319): actin, cytoplasmic 2 [K05692]
- 117883668: actin, cytoplasmic type 5-like [K05692]
- ACTB (117883704): actin, cytoplasmic 1 [K05692]
- 117884503: actin, cytoplasmic type 5 [K05692]
- ACTBL2 (117879462): LOW QUALITY PROTEIN: beta-actin-like protein 2 [K05692]
- PFN3 (117874079): profilin-3 [K05759]
- PFN4 (117875357): profilin-4 [K05759]
- PFN2 (117882344): profilin-2 isoform X1 [K05759]
- 117871772: profilin-2-like [K05759]
- PFN1 (117878471): profilin-1 [K05759]
- PXN (117888235): LOW QUALITY PROTEIN: paxillin [K05760]
- EZR (117874802): ezrin [K08007]
- RDX (117871140): radixin isoform X1 [K05762]
- MSN (117882591): moesin [K05763]
- TMSB4X (117869846): thymosin beta-4 [K05764]
- CFL2 (117876446): cofilin-2 isoform X1 [K05765]
- CFL1 (117879899): cofilin-1 [K05765]
- SSH2 (117867404): protein phosphatase Slingshot homolog 2 isoform X1 [K05766; EC 3.1.3.16, 3.1.3.48]
- SSH1 (117887908): protein phosphatase Slingshot homolog 1 isoform X1 [K05766; EC 3.1.3.16, 3.1.3.48]
- SSH3 (117876031): protein phosphatase Slingshot homolog 3 isoform X1 [K05766; EC 3.1.3.16, 3.1.3.48]
- VCL (117880962): vinculin isoform X1 [K05700]
- IQGAP1 (117883548): ras GTPase-activating-like protein IQGAP1 [K16848]
- IQGAP3 (117869675): ras GTPase-activating-like protein IQGAP3 [K05767]
- IQGAP2 (117879446): ras GTPase-activating-like protein IQGAP2 isoform X1 [K05767]
- GSN (117889469): gelsolin isoform X1 [K05768]
- SCIN (117872262): adseverin [K05768]
- ACTN1 (117876144): alpha-actinin-1 [K05699]
- ACTN4 (117888413): alpha-actinin-4 isoform X1 [K05699]
- APC2 (117868794): adenomatous polyposis coli protein 2 [K02085]
- APC (117879169): adenomatous polyposis coli protein [K02085]
- 117882592: LOW QUALITY PROTEIN: uncharacterized protein LOC117882592 [K05769]
- SPATA13 (117871102): spermatogenesis-associated protein 13 isoform X1 [K05769]

## Compounds on the reference map, across all species
1-Acyl-sn-glycerol 3-phosphate; Acetylcholine; 1-Phosphatidyl-D-myo-inositol 4,5-bisphosphate; Phosphatidylinositol-3,4,5-trisphosphate; 1-Phosphatidyl-1D-myo-inositol 3,4-bisphosphate

## Related pathways
- MAPK signaling pathway; Focal adhesion; Adherens junction
